A KEGG organism pathway
Organism: Marinomonas arctica (Prokaryotes > Bacteria > other Gammaproteobacteria > Marinomonas)
The steps and any description are KEGG's general ones. This genome's genes are matched to them by orthology.

Reaction sequence 1:
(1) L-Aspartate => 4-Phospho-L-aspartate. ATP + L-Aspartate <=> ADP + 4-Phospho-L-aspartate (R00480, EC 2.7.2.4). Catalysed by aspartate kinase: IBG28_04620, IBG28_17190.
(2) 4-Phospho-L-aspartate => L-Aspartate 4-semialdehyde. L-Aspartate 4-semialdehyde + Orthophosphate + NADP+ <=> 4-Phospho-L-aspartate + NADPH + H+ (R02291, EC 1.2.1.11). Catalysed by aspartate-semialdehyde dehydrogenase: asd (IBG28_10760).
(3) L-Aspartate 4-semialdehyde => (2S,4S)-4-Hydroxy-2,3,4,5-tetrahydrodipicolinate. L-Aspartate 4-semialdehyde + Pyruvate <=> (2S,4S)-4-Hydroxy-2,3,4,5-tetrahydrodipicolinate + H2O (R10147, EC 4.3.3.7). Catalysed by 4-hydroxy-tetrahydrodipicolinate synthase: IBG28_07260, IBG28_10515, IBG28_12305.
(4) (2S,4S)-4-Hydroxy-2,3,4,5-tetrahydrodipicolinate => 2,3,4,5-Tetrahydrodipicolinate. 2,3,4,5-Tetrahydrodipicolinate + NAD+ + H2O <=> (2S,4S)-4-Hydroxy-2,3,4,5-tetrahydrodipicolinate + NADH + H+ (R04198, EC 1.17.1.8). Catalysed by 4-hydroxy-tetrahydrodipicolinate reductase: dapB (IBG28_04560). Alternatively: 2,3,4,5-Tetrahydrodipicolinate + NADP+ + H2O <=> (2S,4S)-4-Hydroxy-2,3,4,5-tetrahydrodipicolinate + NADPH + H+ (R04199, EC 1.17.1.8). Catalysed by 4-hydroxy-tetrahydrodipicolinate reductase: dapB.
(5) 2,3,4,5-Tetrahydrodipicolinate => N-Succinyl-2-L-amino-6-oxoheptanedioate. Succinyl-CoA + 2,3,4,5-Tetrahydrodipicolinate + H2O <=> CoA + N-Succinyl-2-L-amino-6-oxoheptanedioate (R04365, EC 2.3.1.117). Catalysed by 2,3,4,5-tetrahydropyridine-2,6-dicarboxylate N-succinyltransferase: dapD (IBG28_05145).
(6) N-Succinyl-2-L-amino-6-oxoheptanedioate <=> N-Succinyl-LL-2,6-diaminoheptanedioate. N-Succinyl-LL-2,6-diaminoheptanedioate + 2-Oxoglutarate <=> N-Succinyl-2-L-amino-6-oxoheptanedioate + L-Glutamate (R04475, EC 2.6.1.17). Catalysed by N-succinyldiaminopimelate aminotransferase: dapC (IBG28_05150).
(7) N-Succinyl-LL-2,6-diaminoheptanedioate => LL-2,6-Diaminoheptanedioate. N-Succinyl-LL-2,6-diaminoheptanedioate + H2O <=> Succinate + LL-2,6-Diaminoheptanedioate (R02734, EC 3.5.1.18). Catalysed by succinyl-diaminopimelate desuccinylase: dapE (IBG28_05130).
(8) LL-2,6-Diaminoheptanedioate <=> meso-2,6-Diaminoheptanedioate (R02735, EC 5.1.1.7). Catalysed by diaminopimelate epimerase: dapF (IBG28_04100).
(9) meso-2,6-Diaminoheptanedioate => L-Lysine. meso-2,6-Diaminoheptanedioate <=> L-Lysine + CO2 (R00451, EC 4.1.1.20). Catalysed by diaminopimelate decarboxylase: lysA (IBG28_04095).

Further reactions:
2-Oxoadipate <=> L-2-Aminoadipate. L-2-Aminoadipate + 2-Oxoglutarate <=> 2-Oxoadipate + L-Glutamate (R01939, EC 2.6.1.39). Catalysed by 2-aminoadipate transaminase: IBG28_07505.
meso-2,6-Diaminoheptanedioate => UDP-N-acetylmuramoyl-L-alanyl-gamma-D-glutamyl-meso-2,6-diaminopimelate. ATP + UDP-N-acetylmuramoyl-L-alanyl-D-glutamate + meso-2,6-Diaminoheptanedioate <=> ADP + Orthophosphate + UDP-N-acetylmuramoyl-L-alanyl-gamma-D-glutamyl-meso-2,6-diaminopimelate (R02788, EC 6.3.2.13). Catalysed by UDP-N-acetylmuramoyl-L-alanyl-D-glutamate--2,6-diaminopimelate ligase: IBG28_11940.
UDP-N-acetylmuramoyl-L-alanyl-gamma-D-glutamyl-meso-2,6-diaminopimelate => UDP-N-acetylmuramoyl-L-alanyl-D-glutamyl-6-carboxy-L-lysyl-D-alanyl-D-alanine. ATP + UDP-N-acetylmuramoyl-L-alanyl-gamma-D-glutamyl-meso-2,6-diaminopimelate + D-Alanyl-D-alanine <=> ADP + Orthophosphate + UDP-N-acetylmuramoyl-L-alanyl-D-glutamyl-6-carboxy-L-lysyl-D-alanyl-D-alanine (R04617, EC 6.3.2.10). Catalysed by UDP-N-acetylmuramoyl-tripeptide--D-alanyl-D-alanine ligase: murF (IBG28_11935).
L-Homoserine <=> L-Aspartate 4-semialdehyde. L-Homoserine + NAD+ <=> L-Aspartate 4-semialdehyde + NADH + H+ (R01773, EC 1.1.1.3). Catalysed by homoserine dehydrogenase: IBG28_17610.
L-Homoserine <=> L-Aspartate 4-semialdehyde. L-Homoserine + NADP+ <=> L-Aspartate 4-semialdehyde + NADPH + H+ (R01775, EC 1.1.1.3). Catalysed by homoserine dehydrogenase: IBG28_17610.

Name of this pathway: Lysine biosynthesis - Marinomonas arctica
KEGG pathway mard00300
Class: Metabolism > Amino acid metabolism

Modules complete in this genome:
Lysine biosynthesis, succinyl-DAP pathway, aspartate => lysine (M00016)
